CTP biosynthesis via salvage pathway in Seonamhaeicola sediminis

Class: Pyrimidine metabolism. Proteins placed by automatic annotation (unreviewed entries).

Sub-pathway: CTP from cytidine
Step 1 of 3: uridine/cytidine kinase (EC 2.7.1.48). Genes: E1J38_006735 (A0A562YD73)
  cytidine + ATP = CMP + ADP + H(+) [RHEA:24674]
  uridine + ATP = UMP + ADP + H(+) [RHEA:16825]
